# Two-component system - Mycolicibacterium rufum
KEGG pathway mrf02020
Organism: Mycolicibacterium rufum (Prokaryotes > Bacteria > Actinomycetota > Mycolicibacterium)
Projected from a reference pathway through KEGG orthologs, so not all of it need apply to this organism.
Class: Environmental Information Processing > Signal transduction

Two-component signal transduction systems enable bacteria to sense, respond, and adapt to changes in their environment or in their intracellular state. Each two-component system consists of a sensor protein-histidine kinase (HK) and a response regulator (RR). In the prototypical two-component pathway, the sensor HK phosphorylates its own conserved His residue in response to a signal(s) in the environment. Subsequently, the phosphoryl group of HK is transferred onto a specific Asp residue on the RR. The activated RR can then effect changes in cellular physiology, often by regulating gene expression. Two-component pathways thus often enable cells to sense and respond to stimuli by inducing changes in transcription.

Interactions and regulation (reference wiring, genes placed by orthology)
* Key: -> activation, -| inhibition, => induced expression, =| repressed expression, --- binding, -+- dissociation, ..> indirect effect, -/- lost interaction, ... state change.
* MJO55_00500 [narL] => MJO55_08225 [narG]; narH; narJ
* Orthophosphate is linked to MJO55_03305 [senX3] (relation type not given)
* MJO55_03305 [senX3] -> regX (phosphorylation)
* regX => pstS; MJO55_03305 [senX3]
* Potassium cation -> MJO55_02760 [kdpD]
* MJO55_02760 [kdpD] -> MJO55_02765 [kdpE] (phosphorylation)
* MJO55_02765 [kdpE] => kdpA; kdpB; MJO55_02755 [kdpC]
* MJO55_22105 [mprB] -> MJO55_22110 [mprA] (phosphorylation)
* MJO55_22110 [mprA] => MJO55_22100 [pepD]/MJO55_14940 [pepD]
* CO is linked to MJO55_08245 [devS]/MJO55_05705 [devS] (relation type not given)
* MJO55_08245 [devS]/MJO55_05705 [devS] -> MJO55_05755 [devR]/MJO55_11415 [devR] (phosphorylation)
* Nitric oxide is linked to MJO55_08245 [devS]/MJO55_05705 [devS] (relation type not given)
* Oxygen is linked to MJO55_22790 [prrB]/MJO55_09530 [prrB] (relation type not given)
* MJO55_22790 [prrB]/MJO55_09530 [prrB] -> prrA/MJO55_00985 [prrA] (phosphorylation)
* mtrB -> mtrA (phosphorylation)
* mtrA => dnaA
* MJO55_09825 [glnD] -> MJO55_09820 [glnB]
* Hydrogen is linked to the complex of MJO55_10585 [hupU] + MJO55_10590 [hupV] (relation type not given)

Genes
* MJO55_04105: alkaline phosphatase D family protein [K01113; EC 3.1.3.1]
* MJO55_03305: ATP-binding protein [K07768; EC 2.7.13.3]
* regX (MJO55_03310): two-component sensory transduction protein RegX [K07776]
* pstS (MJO55_23195): phosphate ABC transporter substrate-binding protein PstS [K02040]
* MJO55_20225: trypsin-like peptidase domain-containing protein [K04771; EC 3.4.21.107]
* MJO55_02760: sensor histidine kinase KdpD [K07646; EC 2.7.13.3]
* MJO55_02765: response regulator [K07667]
* kdpA (MJO55_02745): potassium-transporting ATPase subunit KdpA [K01546]
* kdpB (MJO55_02750): potassium-transporting ATPase subunit KdpB [K01547; EC 7.2.2.6]
* MJO55_02755: potassium-transporting ATPase subunit C [K01548]
* MJO55_16285: tripartite tricarboxylate transporter permease [K07793]
* MJO55_16290: tripartite tricarboxylate transporter TctB family protein [K07794]
* MJO55_00870: tripartite tricarboxylate transporter substrate binding protein [K07795]
* MJO55_16295: tripartite tricarboxylate transporter substrate binding protein [K07795]
* MJO55_12340: heme A synthase [K02259; EC 1.17.99.9]
* MJO55_22105: HAMP domain-containing histidine kinase [K07653; EC 2.7.13.3]
* MJO55_22110: response regulator transcription factor [K07669]
* MJO55_22100: trypsin-like peptidase domain-containing protein [K08372; EC 3.4.21.-]
* MJO55_14940: trypsin-like peptidase domain-containing protein [K08372; EC 3.4.21.-]
* mtrB (MJO55_07570): HAMP domain-containing histidine kinase [K07654; EC 2.7.13.3]
* mtrA (MJO55_07565): two-component system response regulator MtrA [K07670]
* dnaA (MJO55_00005): chromosomal replication initiator protein DnaA [K02313]
* MJO55_22790: HAMP domain-containing histidine kinase [K07655; EC 2.7.13.3]
* MJO55_09530: HAMP domain-containing histidine kinase [K07655; EC 2.7.13.3]
* prrA (MJO55_22785): two-component system response regulator PrrA [K07671]
* MJO55_00985: response regulator transcription factor [K07671]
* MJO55_21375: M15 family metallopeptidase [K08641; EC 3.4.13.22]
* MJO55_20380: M15 family metallopeptidase [K07260; EC 3.4.17.14]
* MJO55_10655: CoA ester lyase [K01644; EC 4.1.3.34]
* MJO55_11990: aldolase/citrate lyase family protein [K01644; EC 4.1.3.34]
* MJO55_18480: CoA ester lyase [K01644; EC 4.1.3.34]
* MJO55_20195: CoA ester lyase [K01644; EC 4.1.3.34]
* MJO55_20165: NADP-dependent malic enzyme [K00027; EC 1.1.1.38]
* MJO55_24360: nucleotide sugar dehydrogenase [K00066; EC 1.1.1.132]
* MJO55_00500: response regulator transcription factor [K07684]
* MJO55_08225: nitrate reductase subunit alpha [K00370; EC 1.7.5.1, 1.7.99.-]
* narH (MJO55_08230): nitrate reductase subunit beta [K00371; EC 1.7.5.1, 1.7.99.-]
* narJ (MJO55_08235): nitrate reductase molybdenum cofactor assembly chaperone [K00373]
* MJO55_08245: GAF domain-containing sensor histidine kinase [K07682; EC 2.7.13.3]
* MJO55_05705: GAF domain-containing sensor histidine kinase [K07682; EC 2.7.13.3]
* MJO55_05755: response regulator transcription factor [K07695]
* MJO55_11415: response regulator transcription factor [K07695]
* MJO55_24730: TadA family conjugal transfer-associated ATPase [K02283; EC 7.4.2.8]
* MJO55_24725: type II secretion system F family protein [K12510]
* MJO55_09825: [protein-PII] uridylyltransferase [K00990; EC 2.7.7.59]
* MJO55_09820: P-II family nitrogen regulator [K04751]
* glnT (MJO55_25100): type III glutamate--ammonia ligase [K01915; EC 6.3.1.2]
* MJO55_02020: glutamine synthetase family protein [K01915; EC 6.3.1.2]
* MJO55_08330: glutamine synthetase family protein [K01915; EC 6.3.1.2]
* MJO55_10270: glutamine synthetase family protein [K01915; EC 6.3.1.2]
* MJO55_14375: glutamine synthetase family protein [K01915; EC 6.3.1.2]
* MJO55_14890: glutamine synthetase family protein [K01915; EC 6.3.1.2]
* glnA (MJO55_16695): type I glutamate--ammonia ligase [K01915; EC 6.3.1.2]
* glnA (MJO55_16740): type I glutamate--ammonia ligase [K01915; EC 6.3.1.2]
* MJO55_17625: glutamine synthetase family protein [K01915; EC 6.3.1.2]
* MJO55_18170: glutamine synthetase III [K01915; EC 6.3.1.2]
* MJO55_22455: acetyl-CoA acetyltransferase [K00626; EC 2.3.1.9]
* MJO55_23025: acetyl-CoA C-acetyltransferase [K00626; EC 2.3.1.9]
* MJO55_23840: thiolase domain-containing protein [K00626; EC 2.3.1.9]
* MJO55_23980: steroid 3-ketoacyl-CoA thiolase [K00626; EC 2.3.1.9]
* MJO55_24045: acetyl-CoA C-acetyltransferase [K00626; EC 2.3.1.9]
* MJO55_01240: acetyl-CoA C-acetyltransferase [K00626; EC 2.3.1.9]
* MJO55_07715: acetyl-CoA C-acetyltransferase [K00626; EC 2.3.1.9]
* MJO55_09025: acetyl-CoA C-acetyltransferase [K00626; EC 2.3.1.9]
* MJO55_09040: thiolase family protein [K00626; EC 2.3.1.9]
* MJO55_14245: acetyl-CoA acetyltransferase [K00626; EC 2.3.1.9]
* MJO55_16235: acetyl-CoA acetyltransferase [K00626; EC 2.3.1.9]
* MJO55_18785: thiolase family protein [K00626; EC 2.3.1.9]
* MJO55_19540: acetyl-CoA C-acetyltransferase [K00626; EC 2.3.1.9]
* MJO55_21175: acetyl-CoA C-acetyltransferase [K00626; EC 2.3.1.9]
* MJO55_22210: acetyl-CoA acetyltransferase [K00626; EC 2.3.1.9]
* MJO55_25010: cation:dicarboxylase symporter family transporter [K11103]
* MJO55_21265: cation:dicarboxylase symporter family transporter [K11103]
* MJO55_10585: hydrogenase [K23548; EC 1.12.99.6]
* MJO55_10590: nickel-dependent hydrogenase large subunit [K23549; EC 1.12.99.6]
* MJO55_10860: hydrogenase expression protein HypE [K06282; EC 1.12.99.6]
* MJO55_10855: nickel-dependent hydrogenase large subunit [K06281; EC 1.12.99.6]
* MJO55_13695: PAS domain S-box protein [K13924; EC 2.1.1.80, 3.1.1.61]
* MJO55_13620: chemotaxis protein CheB [K03412; EC 3.1.1.61, 3.5.1.44]
* crp (MJO55_24795): cAMP-activated global transcriptional regulator CRP [K10914]
* MJO55_05040: Crp/Fnr family transcriptional regulator [K10914]
* MJO55_18240: Crp/Fnr family transcriptional regulator [K10914]
* MJO55_12905: cytochrome ubiquinol oxidase subunit I [K00425; EC 7.1.1.7]
* cydB (MJO55_12900): cytochrome d ubiquinol oxidase subunit II [K00426; EC 7.1.1.7]
* MJO55_07250: protein-tyrosine-phosphatase [K25307; EC 3.1.3.48]
* MJO55_16835: low molecular weight phosphotyrosine protein phosphatase [K25307; EC 3.1.3.48]
* MJO55_27070: glycoside hydrolase family 6 protein [K01179; EC 3.2.1.4]
